Transport, Inner Membrane in Sediminimonas qiaohouensis DSM 21189
Subsystem of EMBL GEMs Sediminimonas qiaohouensis DSM 21189, a genome-scale metabolic model of Sediminimonas qiaohouensis DSM 21189. It holds 105 reactions and 82 genes.
The model file names no subsystems; reactions are grouped by the subsystem or pathway that their identifiers have in BiGG, VMH, KEGG or MetaCyc, so a group may be only a fragment of its pathway.

- 2-Acyl-sn-glycero-3-phosphoethanolamine (n-C12:0) [periplasm] => 2-Acyl-sn-glycero-3-phosphoethanolamine (n-C12:0) [cytosol]. 2-Acyl-sn-glycero-3-phosphoethanolamine (n-C12:0) transporter via facilitated diffusion (periplasm), no gene assigned.
- 2-Acyl-sn-glycero-3-phosphoethanolamine (n-C14:0) [periplasm] => 2-Acyl-sn-glycero-3-phosphoethanolamine (n-C14:0) [cytosol]. 2-Acyl-sn-glycero-3-phosphoethanolamine (n-C14:0) transporter via facilitated diffusion (periplasm), no gene assigned.
- 2-Acyl-sn-glycero-3-phosphoethanolamine (n-C14:1) [periplasm] => 2-Acyl-sn-glycero-3-phosphoethanolamine (n-C14:1) [cytosol]. 2-Acyl-sn-glycero-3-phosphoethanolamine (n-C14:1) transporter via facilitated diffusion (periplasm), no gene assigned.
- 2-Acyl-sn-glycero-3-phosphoethanolamine (n-C18:1) [periplasm] => 2-Acyl-sn-glycero-3-phosphoethanolamine (n-C18:1) [cytosol]. 2-Acyl-sn-glycero-3-phosphoethanolamine (n-C18:1) transporter via facilitated diffusion (periplasm), no gene assigned.
- H+ [periplasm] + 3-Methylbutanoic acid [periplasm] => H+ [cytosol] + 3-Methylbutanoic acid [cytosol]. H+/Isovalerate symport (periplasm), no gene assigned.
- H+ [periplasm] + 4-Hydroxybenzaldehyde [periplasm] => H+ [cytosol] + 4-Hydroxybenzaldehyde [cytosol]. 4-hydroxybenzoaldehyde transport in via proton symport  (periplasm), no gene assigned.
- H+ [periplasm] + 4-Hydroxyphenylacetate [periplasm] => H+ [cytosol] + 4-Hydroxyphenylacetate [cytosol]. 4 hydroxyphenylacetate transport in via proton symport periplasm, encoded by WP_084627451.1.
- Adenosine [periplasm] + H+ [periplasm] <=> Adenosine [cytosol] + H+ [cytosol]. Adenosine transport in via proton symport (periplasm), no gene assigned.
- ATP [cytosol] + H2O [cytosol] + D-Alanyl-D-alanine [periplasm] => ADP [cytosol] + D-Alanyl-D-alanine [cytosol] + H+ [cytosol] + Phosphate [cytosol]. D-alanyl-D-alanine (DalaDala) transport via ABC system (periplasm), encoded by (WP_026756264.1 and WP_026757142.1 and WP_026758110.1 and WP_026758626.1 and WP_051203098.1) or (WP_026756265.1 and WP_026757142.1 and WP_026758110.1 and WP_026758626.1 and WP_037374041.1) or (WP_026757142.1 and WP_026758110.1 and WP_026758626.1 and WP_037374041.1 and WP_051203098.1) or (WP_026758110.1 and WP_026758111.1 and WP_026758626.1 and WP_037374041.1 and WP_051203098.1).
- ATP [cytosol] + H2O [cytosol] + L-Aspartate [periplasm] => ADP [cytosol] + L-Aspartate [cytosol] + H+ [cytosol] + Phosphate [cytosol]. L-aspartate transport via ABC system (periplasm) (EC 3.6.3.21), encoded by WP_026757045.1 and WP_026757046.1 and WP_026757047.1 and WP_026757048.1.
- L-Aspartate [periplasm] + H+ [periplasm] => L-Aspartate [cytosol] + H+ [cytosol]. L-aspartate transport in via proton symport (periplasm), encoded by WP_084627456.1.
- H+ [periplasm] + Butanol [periplasm] <=> H+ [cytosol] + Butanol [cytosol]. Butanol transport via proton symport (periplasm), no gene assigned.
- Butyrate (n-C4:0) [periplasm] + H+ [periplasm] <=> Butyrate (n-C4:0) [cytosol] + H+ [cytosol]. Butyrate transport via proton symport, reversible (periplasm), no gene assigned.
- H+ [periplasm] + Benzyl alcohol [periplasm] => H+ [cytosol] + Benzyl alcohol [cytosol]. Benzyl alcohol transport in via proton symport (periplasm), no gene assigned.
- ATP [cytosol] + H2O [cytosol] + Cys-Gly [periplasm] => ADP [cytosol] + Cys-Gly [cytosol] + H+ [cytosol] + Phosphate [cytosol]. L-Cysteinylglycine (Cys-Gly) transport via ABC system (periplasm), encoded by (WP_026756264.1 and WP_026757142.1 and WP_026758110.1 and WP_026758626.1 and WP_051203098.1) or (WP_026756265.1 and WP_026757142.1 and WP_026758110.1 and WP_026758626.1 and WP_037374041.1) or (WP_026757142.1 and WP_026758110.1 and WP_026758626.1 and WP_037374041.1 and WP_051203098.1) or (WP_026758110.1 and WP_026758111.1 and WP_026758626.1 and WP_037374041.1 and WP_051203098.1).
- CO2 [periplasm] <=> CO2 [cytosol]. CO2 transporter via diffusion (periplasm), spontaneous (no gene).
- ATP [cytosol] + H2O [cytosol] + L-Carnitine [periplasm] => ADP [cytosol] + L-Carnitine [cytosol] + H+ [cytosol] + Phosphate [cytosol]. L-carnitine transport via ABC system (periplasm), encoded by WP_026756926.1 and WP_051202752.1 and WP_084627342.1.
- L-Carnitine [periplasm] + H+ [periplasm] <=> L-Carnitine [cytosol] + H+ [cytosol]. L-carnitine outward transport (H+ antiport), no gene assigned.
- ATP [cytosol] + H2O [cytosol] + D-Carnitine [periplasm] => ADP [cytosol] + D-Carnitine [cytosol] + H+ [cytosol] + Phosphate [cytosol]. D-carnitine transport via ABC system (periplasm), encoded by WP_026756926.1 and WP_051202752.1 and WP_084627342.1.
- D-Carnitine [periplasm] + H+ [periplasm] <=> D-Carnitine [cytosol] + H+ [cytosol]. D-carnitine outward transport (H+ antiport), no gene assigned.
- ATP [cytosol] + H2O [cytosol] + Crotonobetaine [periplasm] => ADP [cytosol] + Crotonobetaine [cytosol] + H+ [cytosol] + Phosphate [cytosol]. Crotonobetaine transport via ABC system (periplasm), encoded by WP_026756926.1 and WP_051202752.1 and WP_084627342.1.
- Crotonobetaine [periplasm] + H+ [periplasm] <=> Crotonobetaine [cytosol] + H+ [cytosol]. Cronobetaine outward transport (H+ antiport), no gene assigned.
- Cytidine [periplasm] + H+ [periplasm] <=> Cytidine [cytosol] + H+ [cytosol]. Cytidine transport in via proton symport (periplasm), no gene assigned.
- Ethanol [periplasm] <=> Ethanol [cytosol]. Ethanol reversible transport via diffusion (periplasm), spontaneous (no gene).
- ATP [cytosol] + CoA [cytosol] + H+ [periplasm] + Isobutyrate [periplasm] => AMP [cytosol] + H+ [cytosol] + Diphosphate [cytosol] + Isobutyryl-CoA [cytosol]. Fatty-acid--CoA ligase (isobutanoate transport via vectoral Co-A coupling), no gene assigned.
- GTP [cytosol] + H2O [cytosol] + Fe2+ [periplasm] => Fe2+ [cytosol] + GDP [cytosol] + H+ [cytosol] + Phosphate [cytosol]. Iron (II) transport via ABC system (GTP) (periplasm), encoded by WP_026756825.1.
- GTP [cytosol] + H2O [cytosol] + Fe3+ [periplasm] => Fe3+ [cytosol] + GDP [cytosol] + H+ [cytosol] + Phosphate [cytosol]. Iron (III) transport via ABC system (GTP) (periplasm), encoded by WP_026756825.1.
- ATP [cytosol] + Enterochelin [cytosol] + H2O [cytosol] => ADP [cytosol] + H+ [cytosol] + Phosphate [cytosol] + Enterochelin [periplasm]. Enterochelin transport2 via ABC system periplasm, encoded by WP_084627338.1.
- ATP [cytosol] + H2O [cytosol] + Sn-Glycero-3-phosphocholine [periplasm] => ADP [cytosol] + Sn-Glycero-3-phosphocholine [cytosol] + H+ [cytosol] + Phosphate [cytosol]. Sn-glycerol-3-phosphocholine transport via ABC system (periplasm), encoded by (WP_026756313.1 and WP_026758769.1 and WP_026758770.1 and WP_026758771.1) or (WP_026758769.1 and WP_026758770.1 and WP_026758771.1 and WP_026758772.1).
- ATP [cytosol] + H2O [cytosol] + Sn-Glycero-3-phosphoethanolamine [periplasm] => ADP [cytosol] + Sn-Glycero-3-phosphoethanolamine [cytosol] + H+ [cytosol] + Phosphate [cytosol]. Sn-glycerol-3-phosphoethanolamine transport via ABC system (periplasm), encoded by (WP_026756313.1 and WP_026758769.1 and WP_026758770.1 and WP_026758771.1) or (WP_026758769.1 and WP_026758770.1 and WP_026758771.1 and WP_026758772.1).
- ATP [cytosol] + H2O [cytosol] + Glycerophosphoglycerol [periplasm] => ADP [cytosol] + Glycerophosphoglycerol [cytosol] + H+ [cytosol] + Phosphate [cytosol]. Sn-glycerol-3-phosphoglycerol transport via ABC system (periplasm), encoded by (WP_026756313.1 and WP_026758769.1 and WP_026758770.1 and WP_026758771.1) or (WP_026758769.1 and WP_026758770.1 and WP_026758771.1 and WP_026758772.1).
- D-Glucuronate [periplasm] + H+ [periplasm] <=> D-Glucuronate [cytosol] + H+ [cytosol]. D-glucuronate transport via proton symport, reversible (periplasm), no gene assigned.
- ATP [cytosol] + H2O [cytosol] + L-Glutamine [periplasm] => ADP [cytosol] + L-Glutamine [cytosol] + H+ [cytosol] + Phosphate [cytosol]. L-glutamine transport via ABC system (periplasm) (EC 3.6.3.21), encoded by (WP_026756728.1 and WP_026756729.1 and WP_026756730.1) or (WP_026757637.1 and WP_026757638.1 and WP_026757640.1 and WP_084627363.1 and WP_084627364.1).
- ATP [cytosol] + H2O [cytosol] + L-Glutamate [periplasm] => ADP [cytosol] + L-Glutamate [cytosol] + H+ [cytosol] + Phosphate [cytosol]. L-glutamate transport via ABC system (periplasm) (EC 3.6.3.21), encoded by WP_026757045.1 and WP_026757046.1 and WP_026757047.1 and WP_026757048.1.
- L-Glutamate [periplasm] + H+ [periplasm] <=> L-Glutamate [cytosol] + H+ [cytosol]. L-glutamate transport via proton symport, reversible (periplasm), encoded by WP_084627456.1.
- ATP [cytosol] + H2O [cytosol] + Glycine betaine [periplasm] => ADP [cytosol] + Glycine betaine [cytosol] + H+ [cytosol] + Phosphate [cytosol]. Glycine betaine transport via ABC system (periplasm), encoded by WP_026756345.1 and WP_026756346.1 and WP_026756347.1.
- ATP [cytosol] + H2O [cytosol] + Glycerol 2-phosphate [periplasm] => ADP [cytosol] + Glycerol 2-phosphate [cytosol] + H+ [cytosol] + Phosphate [cytosol]. Sn-Glycerol 2-phosphate transport via ABC system (periplasm), encoded by (WP_026756313.1 and WP_026758769.1 and WP_026758770.1 and WP_026758771.1) or (WP_026758769.1 and WP_026758770.1 and WP_026758771.1 and WP_026758772.1).
- ATP [cytosol] + H2O [cytosol] + Glycerol 3-phosphate [periplasm] => ADP [cytosol] + Glycerol 3-phosphate [cytosol] + H+ [cytosol] + Phosphate [cytosol]. Sn-Glycerol 3-phosphate transport via ABC system (periplasm) (EC 3.6.3.20), encoded by (WP_026756313.1 and WP_026758769.1 and WP_026758770.1 and WP_026758771.1) or (WP_026758769.1 and WP_026758770.1 and WP_026758771.1 and WP_026758772.1).
- Glycerol [cytosol] <=> Glycerol [periplasm]. Glycerol transport via channel (periplasm), spontaneous (no gene).
- H2O [periplasm] <=> H2O [cytosol]. H2O transport via diffusion (periplasm), spontaneous (no gene).
- H2 [periplasm] <=> H2 [cytosol]. Hydrogen transport diffusion (periplasm), spontaneous (no gene).
- H+ [periplasm] + Hexanoate (n-C6:0) [periplasm] <=> H+ [cytosol] + Hexanoate (n-C6:0) [cytosol]. Hexanoate transport via proton symport, reversible (periplasm), no gene assigned.
- ATP [cytosol] + H2O [cytosol] + L-Histidine [periplasm] => ADP [cytosol] + H+ [cytosol] + L-Histidine [cytosol] + Phosphate [cytosol]. L-histidine transport via ABC system (periplasm) (EC 3.6.3.21), encoded by (WP_026757045.1 and WP_026757046.1 and WP_026757047.1 and WP_026757048.1) or (WP_026757637.1 and WP_026757638.1 and WP_026757640.1 and WP_084627363.1 and WP_084627364.1).
- ATP [cytosol] + H2O [cytosol] + L-Isoleucine [periplasm] => ADP [cytosol] + H+ [cytosol] + L-Isoleucine [cytosol] + Phosphate [cytosol]. L-isoleucine transport via ABC system (periplasm), encoded by (WP_026757045.1 and WP_026757046.1 and WP_026757047.1 and WP_026757048.1) or (WP_026758259.1 and WP_026758261.1 and WP_026758494.1 and WP_084627363.1 and WP_084627402.1) or (WP_026758474.1 and WP_026758720.1 and WP_026758723.1 and WP_051203158.1 and WP_084627402.1).
- ATP [cytosol] + H2O [cytosol] + KDO(2)-lipid IV(A) [cytosol] => ADP [cytosol] + H+ [cytosol] + Phosphate [cytosol] + KDO(2)-lipid IV(A) [periplasm]. KDO(2)-lipid IV A transport via ABC system (periplasm), encoded by WP_026757497.1 or WP_026757746.1 or WP_084627482.1.
- ATP [cytosol] + H2O [cytosol] + L-Leucine [periplasm] => ADP [cytosol] + H+ [cytosol] + L-Leucine [cytosol] + Phosphate [cytosol]. L-leucine transport via ABC system (periplasm), encoded by (WP_026757045.1 and WP_026757046.1 and WP_026757047.1 and WP_026757048.1) or (WP_026758259.1 and WP_026758261.1 and WP_084627363.1 and WP_084627402.1) or (WP_026757637.1 and WP_026757638.1 and WP_026757640.1 and WP_084627363.1 and WP_084627364.1) or (WP_026758259.1 and WP_026758261.1 and WP_026758494.1 and WP_084627363.1 and WP_084627402.1) or (WP_026758474.1 and WP_026758720.1 and WP_026758723.1 and WP_051203158.1 and WP_084627402.1).
- L-Lysine [cytosol] + H+ [periplasm] => H+ [cytosol] + L-Lysine [periplasm]. L-lysine transport out via proton antiport (cytoplasm to periplasm), encoded by WP_026756349.1 or WP_026758227.1.
- Methanol [periplasm] <=> Methanol [cytosol]. Methanol reversible transport via diffusion (periplasm), spontaneous (no gene).
- ATP [cytosol] + H2O [cytosol] + L-Methionine [periplasm] => ADP [cytosol] + H+ [cytosol] + L-Methionine [cytosol] + Phosphate [cytosol]. L-methionine transport via ABC system (periplasm), encoded by WP_026757045.1 and WP_026757046.1 and WP_026757047.1 and WP_026757048.1.
- Nickel [cytosol] + H+ [periplasm] + Potassium [periplasm] => H+ [cytosol] + Potassium [cytosol] + Nickel [periplasm]. Nickel transport out via antiport (periplasm), no gene assigned.
- H+ [periplasm] + Nitrate [periplasm] => H+ [cytosol] + Nitrate [cytosol]. Nitrate transport in via proton symport (periplasm), encoded by WP_026756288.1.
- Formate [cytosol] + Oxalate [periplasm] <=> Oxalate [cytosol] + Formate [periplasm]. Oxalate:Formate antiporter (periplasm), no gene assigned.
- ATP [cytosol] + H2O [cytosol] + 1,2-didodecanoyl-sn-glycerol 3-phosphate [cytosol] => ADP [cytosol] + H+ [cytosol] + Phosphate [cytosol] + 1,2-didodecanoyl-sn-glycerol 3-phosphate [periplasm]. Phosphatidate transport via ABC system (n-C12:0, periplasm), encoded by WP_026757497.1 or WP_026757746.1 or WP_084627482.1.
- ATP [cytosol] + H2O [cytosol] + 1,2-ditetradecanoyl-sn-glycerol 3-phosphate [cytosol] => ADP [cytosol] + H+ [cytosol] + Phosphate [cytosol] + 1,2-ditetradecanoyl-sn-glycerol 3-phosphate [periplasm]. Phosphatidate transport via ABC system (n-C14:0, periplasm), encoded by WP_026757497.1 or WP_026757746.1 or WP_084627482.1.
- ATP [cytosol] + H2O [cytosol] + 1,2-ditetradec-7-enoyl-sn-glycerol 3-phosphate [cytosol] => ADP [cytosol] + H+ [cytosol] + Phosphate [cytosol] + 1,2-ditetradec-7-enoyl-sn-glycerol 3-phosphate [periplasm]. Phosphatidate transport via ABC system (n-C14:1, periplasm), encoded by WP_026757497.1 or WP_026757746.1 or WP_084627482.1.
- ATP [cytosol] + H2O [cytosol] + 1,2-dihexadecanoyl-sn-glycerol 3-phosphate [cytosol] => ADP [cytosol] + H+ [cytosol] + Phosphate [cytosol] + 1,2-dihexadecanoyl-sn-glycerol 3-phosphate [periplasm]. Phosphatidate transport via ABC system (n-C16:0, periplasm), encoded by WP_026757497.1 or WP_026757746.1 or WP_084627482.1.
- ATP [cytosol] + H2O [cytosol] + 1,2-dihexadec-9-enoyl-sn-glycerol 3-phosphate [cytosol] => ADP [cytosol] + H+ [cytosol] + Phosphate [cytosol] + 1,2-dihexadec-9-enoyl-sn-glycerol 3-phosphate [periplasm]. Phosphatidate transport via ABC system (n-C16:1, periplasm), encoded by WP_026757497.1 or WP_026757746.1 or WP_084627482.1.
- ATP [cytosol] + H2O [cytosol] + 1,2-dioctadecanoyl-sn-glycerol 3-phosphate [cytosol] => ADP [cytosol] + H+ [cytosol] + Phosphate [cytosol] + 1,2-dioctadecanoyl-sn-glycerol 3-phosphate [periplasm]. Phosphatidate transport via ABC system (n-C18:0, periplasm), encoded by WP_026757497.1 or WP_026757746.1 or WP_084627482.1.
- ATP [cytosol] + H2O [cytosol] + 1,2-dioctadec-11-enoyl-sn-glycerol 3-phosphate [cytosol] => ADP [cytosol] + H+ [cytosol] + Phosphate [cytosol] + 1,2-dioctadec-11-enoyl-sn-glycerol 3-phosphate [periplasm]. Phosphatidate transport via ABC system (n-C18:1, periplasm), encoded by WP_026757497.1 or WP_026757746.1 or WP_084627482.1.
- ATP [cytosol] + H2O [cytosol] + Phosphatidylethanolamine (didodecanoyl, n-C12:0) [cytosol] => ADP [cytosol] + H+ [cytosol] + Phosphate [cytosol] + Phosphatidylethanolamine (didodecanoyl, n-C12:0) [periplasm]. Phosphatidylethanolamine transport via ABC system (n-C12:0, periplasm), encoded by WP_026757497.1 or WP_026757746.1 or WP_084627338.1 or WP_084627482.1.
- ATP [cytosol] + H2O [cytosol] + Phosphatidylethanolamine (ditetradecanoyl, n-C14:0) [cytosol] => ADP [cytosol] + H+ [cytosol] + Phosphate [cytosol] + Phosphatidylethanolamine (ditetradecanoyl, n-C14:0) [periplasm]. Phosphatidylethanolamine transport via ABC system (n-C14:0, periplasm), encoded by WP_026757497.1 or WP_026757746.1 or WP_084627482.1.
- ATP [cytosol] + H2O [cytosol] + Phosphatidylethanolamine (ditetradec-7-enoyl, n-C14:1) [cytosol] => ADP [cytosol] + H+ [cytosol] + Phosphate [cytosol] + Phosphatidylethanolamine (ditetradec-7-enoyl, n-C14:1) [periplasm]. Phosphatidylethanolamine transport via ABC system (n-C14:1, periplasm), encoded by WP_026757497.1 or WP_026757746.1 or WP_084627482.1.
- ATP [cytosol] + H2O [cytosol] + Phosphatidylethanolamine (dihexadecanoyl, n-C16:0) [cytosol] => ADP [cytosol] + H+ [cytosol] + Phosphate [cytosol] + Phosphatidylethanolamine (dihexadecanoyl, n-C16:0) [periplasm]. Phosphatidylethanolamine transport via ABC system (n-C16:0, periplasm), encoded by WP_026757497.1 or WP_026757746.1 or WP_084627338.1 or WP_084627482.1.
- ATP [cytosol] + H2O [cytosol] + Phosphatidylethanolamine (dioctadecanoyl, n-C18:0) [cytosol] => ADP [cytosol] + H+ [cytosol] + Phosphate [cytosol] + Phosphatidylethanolamine (dioctadecanoyl, n-C18:0) [periplasm]. Phosphatidylethanolamine transport via ABC system (n-C18:0, periplasm), encoded by WP_026757497.1 or WP_026757746.1 or WP_084627338.1 or WP_084627482.1.
- ATP [cytosol] + H2O [cytosol] + Phosphatidylethanolamine (dioctadec-11-enoyl, n-C18:1) [cytosol] => ADP [cytosol] + H+ [cytosol] + Phosphate [cytosol] + Phosphatidylethanolamine (dioctadec-11-enoyl, n-C18:1) [periplasm]. Phosphatidylethanolamine transport via ABC system (n-C18:1, periplasm), encoded by WP_026757497.1 or WP_026757746.1 or WP_084627338.1 or WP_084627482.1.
- ATP [cytosol] + H2O [cytosol] + Phosphatidylglycerol (didodecanoyl, n-C12:0) [cytosol] => ADP [cytosol] + H+ [cytosol] + Phosphate [cytosol] + Phosphatidylglycerol (didodecanoyl, n-C12:0) [periplasm]. Phosphatidylglycerol transport via ABC system (n-C12:0, periplasm), encoded by WP_026757497.1 or WP_026757746.1 or WP_084627482.1.
- ATP [cytosol] + H2O [cytosol] + Phosphatidylglycerol (ditetradecanoyl, n-C14:0) [cytosol] => ADP [cytosol] + H+ [cytosol] + Phosphate [cytosol] + Phosphatidylglycerol (ditetradecanoyl, n-C14:0) [periplasm]. Phosphatidylglycerol transport via ABC system (n-C14:0, periplasm), encoded by WP_026757497.1 or WP_026757746.1 or WP_084627482.1.
- ATP [cytosol] + H2O [cytosol] + Phosphatidylglycerol (ditetradec-7-enoyl, n-C14:1) [cytosol] => ADP [cytosol] + H+ [cytosol] + Phosphate [cytosol] + Phosphatidylglycerol (ditetradec-7-enoyl, n-C14:1) [periplasm]. Phosphatidylglycerol transport via ABC system (n-C14:1, periplasm), encoded by WP_026757497.1 or WP_026757746.1 or WP_084627482.1.
- ATP [cytosol] + H2O [cytosol] + Phosphatidylglycerol (dihexadecanoyl, n-C16:0) [cytosol] => ADP [cytosol] + H+ [cytosol] + Phosphate [cytosol] + Phosphatidylglycerol (dihexadecanoyl, n-C16:0) [periplasm]. Phosphatidylglycerol transport via ABC system (n-C16:0, periplasm), encoded by WP_026757497.1 or WP_026757746.1 or WP_084627482.1.
- ATP [cytosol] + H2O [cytosol] + Phosphatidylglycerol (dihexadec-9-enoyl, n-C16:1) [cytosol] => ADP [cytosol] + H+ [cytosol] + Phosphate [cytosol] + Phosphatidylglycerol (dihexadec-9-enoyl, n-C16:1) [periplasm]. Phosphatidylglycerol transport via ABC system (n-C16:1, periplasm), encoded by WP_026757497.1 or WP_026757746.1 or WP_084627482.1.
- ATP [cytosol] + H2O [cytosol] + Phosphatidylglycerol (dioctadecanoyl, n-C18:0) [cytosol] => ADP [cytosol] + H+ [cytosol] + Phosphate [cytosol] + Phosphatidylglycerol (dioctadecanoyl, n-C18:0) [periplasm]. Phosphatidylglycerol transport via ABC system (n-C18:0, periplasm), encoded by WP_026757497.1 or WP_026757746.1 or WP_084627482.1.
- ATP [cytosol] + H2O [cytosol] + Phosphatidylglycerol (dioctadec-11-enoyl, n-C18:1) [cytosol] => ADP [cytosol] + H+ [cytosol] + Phosphate [cytosol] + Phosphatidylglycerol (dioctadec-11-enoyl, n-C18:1) [periplasm]. Phosphatidylglycerol transport via ABC system (n-C18:1, periplasm), encoded by WP_026757497.1 or WP_026757746.1 or WP_084627482.1.
- ATP [cytosol] + H2O [cytosol] + Phosphatidylglycerophosphate (didodecanoyl, n-C12:0) [cytosol] => ADP [cytosol] + H+ [cytosol] + Phosphate [cytosol] + Phosphatidylglycerophosphate (didodecanoyl, n-C12:0) [periplasm]. Phosphatidylglycerophosphate transport via ABC system (n-C12:0, periplasm), encoded by WP_026757497.1 or WP_026757746.1 or WP_084627338.1 or WP_084627482.1.
- ATP [cytosol] + H2O [cytosol] + Phosphatidylglycerophosphate (ditetradecanoyl, n-C14:0) [cytosol] => ADP [cytosol] + H+ [cytosol] + Phosphate [cytosol] + Phosphatidylglycerophosphate (ditetradecanoyl, n-C14:0) [periplasm]. Phosphatidylglycerophosphate transport via ABC system (n-C14:0, periplasm), encoded by WP_026757497.1 or WP_026757746.1 or WP_084627482.1.
- ATP [cytosol] + H2O [cytosol] + Phosphatidylglycerophosphate (ditetradec-7-enoyl, n-C14:1) [cytosol] => ADP [cytosol] + H+ [cytosol] + Phosphate [cytosol] + Phosphatidylglycerophosphate (ditetradec-7-enoyl, n-C14:1) [periplasm]. Phosphatidylglycerophosphate transport via ABC system (n-C14:1, periplasm), encoded by WP_026757497.1 or WP_026757746.1 or WP_084627482.1.
- ATP [cytosol] + H2O [cytosol] + Phosphatidylglycerophosphate (dihexadecanoyl, n-C16:0) [cytosol] => ADP [cytosol] + H+ [cytosol] + Phosphate [cytosol] + Phosphatidylglycerophosphate (dihexadecanoyl, n-C16:0) [periplasm]. Phosphatidylglycerophosphate transport via ABC system (n-C16:0, periplasm), encoded by WP_026757497.1 or WP_026757746.1 or WP_084627338.1 or WP_084627482.1.
- ATP [cytosol] + H2O [cytosol] + Phosphatidylglycerophosphate (dihexadec-9-enoyl, n-C16:1) [cytosol] => ADP [cytosol] + H+ [cytosol] + Phosphate [cytosol] + Phosphatidylglycerophosphate (dihexadec-9-enoyl, n-C16:1) [periplasm]. Phosphatidylglycerophosphate transport via ABC system (n-C16:1, periplasm), encoded by WP_026757497.1 or WP_026757746.1 or WP_084627338.1 or WP_084627482.1.
- ATP [cytosol] + H2O [cytosol] + Phosphatidylglycerophosphate (dioctadecanoyl, n-C18:0) [cytosol] => ADP [cytosol] + H+ [cytosol] + Phosphate [cytosol] + Phosphatidylglycerophosphate (dioctadecanoyl, n-C18:0) [periplasm]. Phosphatidylglycerophosphate transport via ABC system (n-C18:0, periplasm), encoded by WP_026757497.1 or WP_026757746.1 or WP_084627338.1 or WP_084627482.1.
- ATP [cytosol] + H2O [cytosol] + Phosphatidylglycerophosphate (dioctadec-11-enoyl, n-C18:1) [cytosol] => ADP [cytosol] + H+ [cytosol] + Phosphate [cytosol] + Phosphatidylglycerophosphate (dioctadec-11-enoyl, n-C18:1) [periplasm]. Phosphatidylglycerophosphate transport via ABC system (n-C18:1, periplasm), encoded by WP_026757497.1 or WP_026757746.1 or WP_084627338.1 or WP_084627482.1.
- 3 Sodium [periplasm] + Phosphate [periplasm] => 3 Sodium [cytosol] + Phosphate [cytosol]. Phosphate transport in via three Na+ symporter (periplasm), encoded by WP_026758609.1.
- Sodium [periplasm] + Propionate (n-C3:0) [periplasm] => Sodium [cytosol] + Propionate (n-C3:0) [cytosol]. Na+/Propionate symporter (periplasm), encoded by WP_051203040.1.
- ATP [cytosol] + H2O [cytosol] + L-Proline [periplasm] => ADP [cytosol] + H+ [cytosol] + Phosphate [cytosol] + L-Proline [cytosol]. L-proline transport via ABC system (periplasm), encoded by (WP_026756345.1 and WP_026756346.1 and WP_026756347.1) or (WP_026756926.1 and WP_051202752.1 and WP_084627342.1) or (WP_026757045.1 and WP_026757046.1 and WP_026757047.1 and WP_026757048.1) or (WP_026757637.1 and WP_026757638.1 and WP_026757640.1 and WP_084627363.1 and WP_084627364.1).
- H+ [periplasm] + L-Proline [periplasm] <=> H+ [cytosol] + L-Proline [cytosol]. L-proline reversible transport via proton symport (periplasm), no gene assigned.
- ATP [cytosol] + H2O [cytosol] + L-Prolinylglycine [periplasm] => ADP [cytosol] + H+ [cytosol] + Phosphate [cytosol] + L-Prolinylglycine [cytosol]. L-Prolinylglycine (Pro-Gly) transport via ABC system (periplasm), encoded by (WP_026756264.1 and WP_026757142.1 and WP_026758110.1 and WP_026758626.1 and WP_051203098.1) or (WP_026756265.1 and WP_026757142.1 and WP_026758110.1 and WP_026758626.1 and WP_037374041.1) or (WP_026757142.1 and WP_026758110.1 and WP_026758626.1 and WP_037374041.1 and WP_051203098.1) or (WP_026758110.1 and WP_026758111.1 and WP_026758626.1 and WP_037374041.1 and WP_051203098.1).
- Sodium [periplasm] + L-Proline [periplasm] => Sodium [cytosol] + L-Proline [cytosol]. Na+/Proline-L symporter (periplasm), encoded by WP_051203040.1.
- ATP [cytosol] + H2O [cytosol] + Putrescine [periplasm] => ADP [cytosol] + H+ [cytosol] + Phosphate [cytosol] + Putrescine [cytosol]. Putrescine transport via ABC system (periplasm) (EC 3.6.3.31), encoded by WP_026757313.1 or (WP_026757310.1 and WP_026757311.1 and WP_026757312.1 and WP_026757313.1) or (WP_026757324.1 and WP_026757325.1 and WP_026757326.1 and WP_026757327.1) or (WP_026757504.1 and WP_026757505.1 and WP_026757506.1 and WP_026757507.1) or (WP_026757504.1 and WP_026757505.1 and WP_026757506.1 and WP_026758118.1) or (WP_026758701.1 and WP_026758702.1 and WP_026758703.1 and WP_026758704.1).
- ATP [cytosol] + H2O [cytosol] + D-Ribose [periplasm] => ADP [cytosol] + H+ [cytosol] + Phosphate [cytosol] + D-Ribose [cytosol]. D-ribose transport via ABC system (periplasm) (EC 3.6.3.17), encoded by WP_026757675.1.
- ATP [cytosol] + H2O [cytosol] + Salmochelin-S4 [cytosol] => ADP [cytosol] + H+ [cytosol] + Phosphate [cytosol] + Salmochelin-S4 [periplasm]. Salmochelin S4 transport via ABC system periplasm, encoded by WP_084627338.1.
- ATP [cytosol] + H2O [cytosol] + Taurine [periplasm] => ADP [cytosol] + H+ [cytosol] + Phosphate [cytosol] + Taurine [cytosol]. Taurine transport via ABC system (periplasm) (EC 3.6.3.36), no gene assigned.
- H+ [periplasm] + 4-Hydroxybenzoate [periplasm] <=> 4-Hydroxybenzoate [cytosol] + H+ [cytosol]. UHBZ1t LPAREN pp RPAREN, no gene assigned.
- Urea [periplasm] <=> Urea [cytosol]. Urea transport via facilitate diffusion (periplasm), no gene assigned.
- H+ [periplasm] + Uridine [periplasm] <=> H+ [cytosol] + Uridine [cytosol]. Uridine transport in via proton symport (periplasm), no gene assigned.
- ATP [cytosol] + H2O [cytosol] + L-Valine [periplasm] => ADP [cytosol] + H+ [cytosol] + Phosphate [cytosol] + L-Valine [cytosol]. L-valine transport via ABC system (periplasm), encoded by (WP_026757045.1 and WP_026757046.1 and WP_026757047.1 and WP_026757048.1) or (WP_026758259.1 and WP_026758261.1 and WP_026758494.1 and WP_084627363.1 and WP_084627402.1) or (WP_026758474.1 and WP_026758720.1 and WP_026758723.1 and WP_051203158.1 and WP_084627402.1).
- ATP [cytosol] + H2O [cytosol] + L-Arginine [periplasm] => ADP [cytosol] + L-Arginine [cytosol] + H+ [cytosol] + Phosphate [cytosol]. L-arginine transport via ABC system (periplasm) (EC 3.6.3.21), encoded by WP_026757045.1 and WP_026757046.1 and WP_026757047.1 and WP_026757048.1.
- L-Arginine [cytosol] + H+ [periplasm] => H+ [cytosol] + L-Arginine [periplasm]. L-arginine transport out via proton antiport (cytoplasm to periplasm), encoded by WP_026756349.1.
- ATP [cytosol] + H2O [cytosol] + L-Cysteine [periplasm] => ADP [cytosol] + L-Cysteine [cytosol] + H+ [cytosol] + Phosphate [cytosol]. L-cysteine uptake via ABC system (periplasm) (EC 3.6.3.21), no gene assigned.
- L-Cysteine [cytosol] => L-Cysteine [periplasm]. L-cysteine export via facilitated transport, encoded by WP_026757123.1 or WP_026757750.1.
- H+ [periplasm] + D Arabinose [periplasm] => H+ [cytosol] + D Arabinose [cytosol]. D-arabinose transport via proton symport (periplasm), no gene assigned.
- H+ [periplasm] + D Arabinose [cytosol] => H+ [cytosol] + D Arabinose [periplasm]. D-arabinose transport via proton antiport (periplasm), encoded by WP_026758122.1.
- ATP [cytosol] + Reduced glutathione [cytosol] + H2O [cytosol] => ADP [cytosol] + H+ [cytosol] + Phosphate [cytosol] + Reduced glutathione [periplasm]. Glutathione export via ABC system (cytoplasm to periplasm), no gene assigned.
- ATP [cytosol] + H2O [cytosol] + Reduced glutathione [periplasm] => ADP [cytosol] + Reduced glutathione [cytosol] + H+ [cytosol] + Phosphate [cytosol]. Reduced glutathione via ABC system (periplasm), encoded by WP_026756262.1 and WP_026758938.1 and WP_026758939.1 and WP_051203098.1.
- H+ [cytosol] + Indole [cytosol] => H+ [periplasm] + Indole [periplasm]. Indole transport via proton symport, irreversible (periplasm), encoded by WP_026756793.1 or WP_051202874.1 or (WP_026758839.1 and WP_051203063.1) or (WP_026756794.1 and WP_037374006.1 and WP_051203063.1) or (WP_026758839.1 and WP_037374006.1 and WP_051203063.1).
- H+ [periplasm] + Indole [periplasm] <=> H+ [cytosol] + Indole [cytosol]. Indole transport via proton symport, reversible (periplasm), no gene assigned.
- ATP [cytosol] + H2O [cytosol] + Spermidine [periplasm] => ADP [cytosol] + H+ [cytosol] + Phosphate [cytosol] + Spermidine [cytosol]. Spermidine transport via ABC system (periplasm) (EC 3.6.3.31), encoded by (WP_026757310.1 and WP_026757311.1 and WP_026757312.1 and WP_026757313.1) or (WP_026757504.1 and WP_026757505.1 and WP_026757506.1 and WP_026757507.1) or (WP_026757504.1 and WP_026757505.1 and WP_026757506.1 and WP_026758118.1) or (WP_026758701.1 and WP_026758702.1 and WP_026758703.1 and WP_026758704.1).
- Spermidine [cytosol] + H+ [periplasm] => H+ [cytosol] + Spermidine [periplasm]. Spermidine transport out via proton antiport (periplasm), encoded by WP_026756821.1.

Genes: WP_084627451.1, WP_026756264.1, WP_026757142.1, WP_026758110.1, WP_026758626.1, WP_051203098.1, WP_026756265.1, WP_037374041.1, WP_026758111.1, WP_026757045.1, WP_026757046.1, WP_026757047.1, WP_026757048.1, WP_026756349.1, WP_084627456.1, WP_026756926.1, WP_051202752.1, WP_084627342.1, WP_026757123.1, WP_026757750.1, WP_026758122.1, WP_026756825.1, WP_084627338.1, WP_026756313.1, WP_026758769.1, WP_026758770.1, WP_026758771.1, WP_026758772.1, WP_026756728.1, WP_026756729.1, WP_026756730.1, WP_026757637.1, WP_026757638.1, WP_026757640.1, WP_084627363.1, WP_084627364.1, WP_026756345.1, WP_026756346.1, WP_026756347.1, WP_026756262.1, WP_026758938.1, WP_026758939.1, WP_026758259.1, WP_026758261.1, WP_026758494.1, WP_084627402.1, WP_026758474.1, WP_026758720.1, WP_026758723.1, WP_051203158.1, WP_026756793.1, WP_051202874.1, WP_026758839.1, WP_051203063.1, WP_026756794.1, WP_037374006.1, WP_026757497.1, WP_026757746.1, WP_084627482.1, WP_026758227.1, WP_026756288.1, WP_026758609.1, WP_051203040.1, WP_026757313.1, WP_026757310.1, WP_026757311.1, WP_026757312.1, WP_026757324.1, WP_026757325.1, WP_026757326.1, WP_026757327.1, WP_026757504.1, WP_026757505.1, WP_026757506.1, WP_026757507.1, WP_026758118.1, WP_026758701.1, WP_026758702.1, WP_026758703.1, WP_026758704.1, WP_026757675.1, WP_026756821.1